Galactose metabolism in Peptoclostridium litorale DSM 5388

Class: Carbohydrate metabolism. Proteins placed by automatic annotation (unreviewed entries).

Member: UDP-glucose 4-epimerase (EC 5.1.3.2). Genes: galE1 (CLIT_14c00930, A0A069RKB1)
  UDP-alpha-D-glucose = UDP-alpha-D-galactose [RHEA:22168]
